Isoprenoid biosynthesis in Pleionea HL-JVS1

Genome GCF_031198435.1 (Gammaproteobacteria); 8 of 18 orthologous groups present.

- GpsA, Glycerol-3-phosphate dehydrogenase (COG0240; EC 1.1.1.94): Q9312_RS11160 (WP_309200927.1, 338 aa)
- Dxr, 1-deoxy-D-xylulose 5-phosphate reductoisomerase (COG0743; EC 1.1.1.267): Q9312_RS17250 (WP_309202100.1, 395 aa)
- IspA, Geranylgeranyl pyrophosphate synthase (COG0142; EC 2.5.1.10): Q9312_RS01220 (WP_309202700.1, 326 aa), Q9312_RS11600 (WP_309201015.1, 814 aa), Q9312_RS15770 (WP_309201824.1, 295 aa)
- IspD, 2-C-methyl-D-erythritol 4-phosphate cytidylyltransferase (COG1211; EC 2.7.7.60): Q9312_RS06370 (WP_309203751.1, 236 aa)
- IspE, 4-diphosphocytidyl-2-C-methyl-D-erythritol 2-phosphate synthase (COG1947; EC 2.7.1.148): Q9312_RS17830 (WP_309202209.1, 287 aa)
- IspF, 2-C-methyl-D-erythritol 2,4-cyclodiphosphate synthase (COG0245; EC 4.6.1.12): Q9312_RS06365 (WP_309204480.1, 162 aa)
- IspG, 4-hydroxy-3-methylbut-2-enyl diphosphate synthase IspG/GcpE (COG0821; EC 1.17.7.1;EC 1.17.7.3): Q9312_RS08060 (WP_309204081.1, 377 aa)
- IspH, 4-Hydroxy-3-methylbut-2-enyl diphosphate reductase IspH (COG0761; EC 1.17.7.4): Q9312_RS01275 (WP_309202711.1, 311 aa)
Not found in this genome: GlpA (COG0578), DAK1 (COG2376), GldA (COG0371), PksG (COG3425), HMG1 (COG1257), ERG12 (COG1577), ERG8 (COG3890), MVD1 (COG3407), Idi (COG1443), LldD (COG1304)
